GMP biosynthesis via salvage pathway in Paracoccus aestuarii

Class: Purine metabolism. Proteins placed by automatic annotation (unreviewed entries).

Sub-pathway: GMP from guanine
Step 1 of 1: hypoxanthine phosphoribosyltransferase (EC 2.4.2.8); xanthine phosphoribosyltransferase (EC 2.4.2.22). Genes: gpt (D3P06_12500, A0A418ZU90)
  GMP + diphosphate = guanine + 5-phospho-alpha-D-ribose 1-diphosphate [RHEA:25424]
  IMP + diphosphate = hypoxanthine + 5-phospho-alpha-D-ribose 1-diphosphate [RHEA:17973]
  XMP + diphosphate = xanthine + 5-phospho-alpha-D-ribose 1-diphosphate [RHEA:10800]
